Pathway: Nitrogen metabolism - Pseudolactococcus raffinolactis
KEGG pathway lrn00910
Organism: Pseudolactococcus raffinolactis (Prokaryotes > Bacteria > Bacilli > Pseudolactococcus)
Projected from a reference pathway through KEGG orthologs, so not all of it need apply to this organism.
Class: Metabolism > Energy metabolism

[Reactions]
- Carbamoyl phosphate => Carbamate. ATP + Carbamate <=> ADP + Carbamoyl phosphate (R01395, EC 2.7.2.2). Catalysed by carbamate kinase: CMV25_06410.
- Ammonia => L-Glutamine. ATP + L-Glutamate + Ammonia <=> ADP + Orthophosphate + L-Glutamine (R00253, EC 6.3.1.2). Catalysed by glutamine synthetase: CMV25_03640, glnA (CMV25_03645).
- L-Glutamate <=> Ammonia. L-Glutamate + NADP+ + H2O <=> 2-Oxoglutarate + Ammonia + NADPH + H+ (R00248, EC 1.4.1.13, 1.4.1.4). Catalysed by glutamate dehydrogenase (NADP+): CMV25_00595; glutamate synthase (NADPH) large chain: CMV25_01035; glutamate synthase (NADPH) small chain: CMV25_01030.
- L-Glutamine => L-Glutamate. 2 L-Glutamate + NADP+ <=> L-Glutamine + 2-Oxoglutarate + NADPH + H+ (R00114, EC 1.4.1.13). Catalysed by glutamate synthase (NADPH) large chain: CMV25_01035; glutamate synthase (NADPH) small chain: CMV25_01030.
- CO2 => HCO3-. HCO3- + H+ <=> CO2 + H2O (R10092, EC 4.2.1.1). Catalysed by carbonic anhydrase: CMV25_10495, CMV25_06980.
- 2-Nitropropane => Nitrite. Ethylnitronate + Oxygen + Reduced FMN <=> Acetaldehyde + Nitrite + FMN + H2O (R00025, EC 1.13.12.16). Catalysed by nitronate monooxygenase: CMV25_01665.
